DNM1L: predicted functional interactions
Reactome functional interaction network. Organism: Homo sapiens.

DNM1L has a predicted functional interaction (classifier score) with ACTC1 (0.88), ATAD3A (0.91), BCL2L1 (0.94), CUL4A (0.90), DNAJA1 (0.88), DNM1 (0.90), DNM2 (0.88), DYNC1H1 (0.90), FIS1 (0.96), GSK3B (0.92), LRRK2 (0.94), MFF (0.96), MFN1 (0.92), MFN2 (0.95), MIEF1 (0.91), MIEF2 (0.91), PARP1 (0.88), PINK1 (0.92), PKM (0.88).